Organism: Xylaria multiplex. Proteins placed by automatic annotation (unreviewed entries).

Sub-pathway: lanosterol from farnesyl diphosphate
Step 1 of 3: squalene synthase (EC 2.5.1.21). Genes: GQX73_g2559 (A0A7C8MY49)
  2 (2E,6E)-farnesyl diphosphate + NADH + H(+) = squalene + 2 diphosphate + NAD(+) [RHEA:32299]
  2 (2E,6E)-farnesyl diphosphate + NADPH + H(+) = squalene + 2 diphosphate + NADP(+) [RHEA:32295]
Step 2 of 3: squalene monooxygenase (EC 1.14.14.17). Genes: GQX73_g1255 (A0A7C8IYL0)
  squalene + reduced [NADPH--hemoprotein reductase] + O2 = (S)-2,3-epoxysqualene + oxidized [NADPH--hemoprotein reductase] + H2O + H(+) [RHEA:25282]

Pathway: lanosterol biosynthesis (terpene metabolism) in Xylaria multiplex.
